Target: Arnt2
Organism: Rattus norvegicus (translated from human by orthology)
Evidence: text mining, prediction, high-throughput screens or automatic expansion of pathway diagrams; not curated as such by hand
Identifier: Q78E60
Protein name: Aryl hydrocarbon receptor nuclear translocator 2

Text-mined or predicted regulation:
A6J8B4 represses transcription of Arnt2 [GEREDB; PMID 16954219]
A6K6T3 induces transcription of Arnt2 [ExTRI; PMID 17826745]
Arnt2 (Aryl hydrocarbon receptor nuclear translocator 2) induces transcription of Arnt2 [ExTRI; PMID 17826745]
Transcription factors without a cited paper, each regulates transcription of Arnt2: A0A8I5ZMQ8, E2f4, Egr1, Esr1, Foxa1, Gata2, Hnf4a, Mitf, Tal1, Tfap2c, Tp53, Zfp263 [PAZAR, DoRothEA confidence D]; A0A8I5ZMT2, Sox10 [JASPAR, ReMap, DoRothEA confidence C]; A0A8I6AKC1, Ehf, Runx2 [ReMap, DoRothEA confidence D]; A6KCI3 [RegNetwork, TRED, DoRothEA confidence D]; Foxp1 [JASPAR, PAZAR, DoRothEA confidence C]